Fatty acid biosynthesis in Pandion haliaetus

Class: Lipid metabolism. Proteins placed by automatic annotation (unreviewed entries).

Member: 3-hydroxyacyl-[acyl-carrier-protein] dehydratase (EC 4.2.1.59); 3-oxoacyl-[acyl-carrier-protein] reductase (EC 1.1.1.100); beta-ketoacyl-[acyl-carrier-protein] synthase I (EC 2.3.1.41); [acyl-carrier-protein] S-malonyltransferase (EC 2.3.1.39); enoyl-[acyl-carrier-protein] reductase (NADPH, Re-specific) (EC 1.3.1.39); enoyl-[acyl-carrier-protein] reductase (EC 1.3.1.104); oleoyl-[acyl-carrier-protein] hydrolase (EC 3.1.2.14); [acyl-carrier-protein] S-acetyltransferase (EC 2.3.1.38). Genes: Fasn (PANHAL_R09118, A0A7L2WTL6)
  a (3R)-hydroxyacyl-[ACP] = a (2E)-enoyl-[ACP] + H2O [RHEA:13097]
  (3R)-hydroxydecanoyl-[ACP] = (2E)-decenoyl-[ACP] + H2O [RHEA:41860]
  a (3R)-hydroxyacyl-[ACP] + NADP(+) = a 3-oxoacyl-[ACP] + NADPH + H(+) [RHEA:17397]
  a fatty acyl-[ACP] + malonyl-[ACP] + H(+) = a 3-oxoacyl-[ACP] + holo-[ACP] + CO2 [RHEA:22836]
  holo-[ACP] + malonyl-CoA = malonyl-[ACP] + CoA [RHEA:41792]
  dodecanoyl-[ACP] + malonyl-[ACP] + H(+) = 3-oxotetradecanoyl-[ACP] + holo-[ACP] + CO2 [RHEA:41884]
  octanoyl-[ACP] + malonyl-[ACP] + H(+) = 3-oxodecanoyl-[ACP] + holo-[ACP] + CO2 [RHEA:41852]
  hexanoyl-[ACP] + malonyl-[ACP] + H(+) = 3-oxooctanoyl-[ACP] + holo-[ACP] + CO2 [RHEA:41836]
  tetradecanoyl-[ACP] + malonyl-[ACP] + H(+) = 3-oxohexadecanoyl-[ACP] + holo-[ACP] + CO2 [RHEA:41900]
  decanoyl-[ACP] + malonyl-[ACP] + H(+) = 3-oxododecanoyl-[ACP] + holo-[ACP] + CO2 [RHEA:41868]
  butanoyl-[ACP] + malonyl-[ACP] + H(+) = 3-oxohexanoyl-[ACP] + holo-[ACP] + CO2 [RHEA:41820]
  a 2,3-saturated acyl-[ACP] + NADP(+) = a (2E)-enoyl-[ACP] + NADPH + H(+) [RHEA:22564]
  (3R)-hydroxyhexadecanoyl-[ACP] = (2E)-hexadecenoyl-[ACP] + H2O [RHEA:41908]
  3-oxobutanoyl-[ACP] + NADPH + H(+) = (3R)-hydroxybutanoyl-[ACP] + NADP(+) [RHEA:41804]
  3-oxohexadecanoyl-[ACP] + NADPH + H(+) = (3R)-hydroxyhexadecanoyl-[ACP] + NADP(+) [RHEA:41904]
  (2E)-butenoyl-[ACP] + NADPH + H(+) = butanoyl-[ACP] + NADP(+) [RHEA:41812]
  (3R)-hydroxydodecanoyl-[ACP] = (2E)-dodecenoyl-[ACP] + H2O [RHEA:41876]
  (3R)-hydroxybutanoyl-[ACP] = (2E)-butenoyl-[ACP] + H2O [RHEA:41808]
  (3R)-hydroxyhexanoyl-[ACP] = (2E)-hexenoyl-[ACP] + H2O [RHEA:41828]
  3-oxodecanoyl-[ACP] + NADPH + H(+) = (3R)-hydroxydecanoyl-[ACP] + NADP(+) [RHEA:41856]
  3-oxooctanoyl-[ACP] + NADPH + H(+) = (3R)-hydroxyoctanoyl-[ACP] + NADP(+) [RHEA:41840]
  (3R)-hydroxyoctanoyl-[ACP] = (2E)-octenoyl-[ACP] + H2O [RHEA:41844]
  (3R)-hydroxytetradecanoyl-[ACP] = (2E)-tetradecenoyl-[ACP] + H2O [RHEA:41892]
  3-oxohexanoyl-[ACP] + NADPH + H(+) = (3R)-hydroxyhexanoyl-[ACP] + NADP(+) [RHEA:41824]
  hexadecanoyl-[ACP] + malonyl-[ACP] + H(+) = 3-oxooctadecanoyl-[ACP] + holo-[ACP] + CO2 [RHEA:41916]
  tetradecanoyl-[ACP] + H2O = tetradecanoate + holo-[ACP] + H(+) [RHEA:30123]
  (2E)-octenoyl-[ACP] + NADPH + H(+) = octanoyl-[ACP] + NADP(+) [RHEA:41848]
  (3R)-hydroxyoctadecanoyl-[ACP] = (2E)-octadecenoyl-[ACP] + H2O [RHEA:41924]
  acetyl-[ACP] + malonyl-[ACP] + H(+) = 3-oxobutanoyl-[ACP] + holo-[ACP] + CO2 [RHEA:41800]
  3-oxotetradecanoyl-[ACP] + NADPH + H(+) = (3R)-hydroxytetradecanoyl-[ACP] + NADP(+) [RHEA:41888]
  (2E)-tetradecenoyl-[ACP] + NADPH + H(+) = tetradecanoyl-[ACP] + NADP(+) [RHEA:41896]
  3-oxododecanoyl-[ACP] + NADPH + H(+) = (3R)-hydroxydodecanoyl-[ACP] + NADP(+) [RHEA:41872]
  (2E)-octadecenoyl-[ACP] + NADPH + H(+) = octadecanoyl-[ACP] + NADP(+) [RHEA:41928]
  holo-[ACP] + acetyl-CoA = acetyl-[ACP] + CoA [RHEA:41788]
  hexadecanoyl-[ACP] + H2O = hexadecanoate + holo-[ACP] + H(+) [RHEA:41932]
  3-oxooctadecanoyl-[ACP] + NADPH + H(+) = (3R)-hydroxyoctadecanoyl-[ACP] + NADP(+) [RHEA:41920]
  (2E)-hexenoyl-[ACP] + NADPH + H(+) = hexanoyl-[ACP] + NADP(+) [RHEA:41832]
  (2E)-hexadecenoyl-[ACP] + NADPH + H(+) = hexadecanoyl-[ACP] + NADP(+) [RHEA:41912]
  (2E)-decenoyl-[ACP] + NADPH + H(+) = decanoyl-[ACP] + NADP(+) [RHEA:41864]
  (2E)-dodecenoyl-[ACP] + NADPH + H(+) = dodecanoyl-[ACP] + NADP(+) [RHEA:41880]
Member: [acyl-carrier-protein] S-malonyltransferase (EC 2.3.1.39). Genes: Sdno (PANHAL_R11336, A0A7L2WFF9), Mcat (PANHAL_R06316, A0A7L2WNI8)
  holo-[ACP] + malonyl-CoA = malonyl-[ACP] + CoA [RHEA:41792]
Member: very-long-chain (3R)-3-hydroxyacyl-CoA dehydratase (EC 4.2.1.134). Genes: Hacd4 (PANHAL_R00760, A0A7L2WA62), Hacd3 (PANHAL_R05762, A0A7L2WVB7)
  a very-long-chain (3R)-3-hydroxyacyl-CoA = a very-long-chain (2E)-enoyl-CoA + H2O [RHEA:45812]
  (3R)-hydroxyhexadecanoyl-CoA = (2E)-hexadecenoyl-CoA + H2O [RHEA:39159]
